Serine biosynthesis in Desulfomicrobium baculatum DSM 4028

Genome GCF_000023225.1 (Thermodesulfobacteriota); 2 of 4 orthologous groups present.

- SerB, Phosphoserine phosphatase (COG0560; EC 3.1.3.3): DBAC_RS15100 (WP_015775181.1, 411 aa)
- GlyA, Glycine/serine hydroxymethyltransferase (COG0112; EC 2.1.2.1): DBAC_RS00320 (WP_012805279.1, 412 aa)
Not found in this genome: SerA (COG0111), SerC (COG1932)
